Oxidative phosphorylation - Variibacter gotjawalensis
KEGG pathway vgo00190
Organism: Variibacter gotjawalensis (Prokaryotes > Bacteria > Alphaproteobacteria > Variibacter)
The steps and any description are KEGG's general ones. This genome's genes are matched to them by orthology.
Class: Metabolism > Energy metabolism

## Reactions
- Succinate + Quinone => Fumarate + Hydroquinone. Quinone + Succinate <=> Hydroquinone + Fumarate (R02164, EC 1.3.5.1). Catalysed by succinate dehydrogenase flavoprotein subunit: sdhA (GJW-30_1_01253); succinate dehydrogenase iron-sulfur subunit: sdhB_2 (GJW-30_1_01254); succinate dehydrogenase cytochrome b subunit: sdhC (GJW-30_1_01251); succinate dehydrogenase membrane anchor subunit: GJW-30_1_01252; succinate dehydrogenase flavoprotein subunit: frdA (GJW-30_1_00143); succinate dehydrogenase iron-sulfur subunit: sdhB_1 (GJW-30_1_00136); succinate dehydrogenase subunit C: GJW-30_1_00137; succinate dehydrogenase subunit D: GJW-30_1_00138.
- Ubiquinone + NADH + H+ => Ubiquinol + NAD+. Ubiquinone + NADH + H+ + 4 H+ <=> Ubiquinol + NAD+ + 4 H+ (R11945, EC 7.1.1.2). Catalysed by NADH-quinone oxidoreductase subunit A: ndhC (GJW-30_1_02760); NADH-quinone oxidoreductase subunit B: nuoB (GJW-30_1_02761); NADH-quinone oxidoreductase subunit C: nuoC1 (GJW-30_1_02763); NADH-quinone oxidoreductase subunit D: nuoD (GJW-30_1_02764); NADH-quinone oxidoreductase subunit E: nqo2 (GJW-30_1_02766); NADH-quinone oxidoreductase subunit F: nqo1 (GJW-30_1_02767); NADH-quinone oxidoreductase subunit G: nqo3 (GJW-30_1_02768); NADH-quinone oxidoreductase subunit H: nuoH (GJW-30_1_02769); NADH-quinone oxidoreductase subunit I: nuoI (GJW-30_1_02770); NADH-quinone oxidoreductase subunit J: nuoJ (GJW-30_1_02771); NADH-quinone oxidoreductase subunit K: nuoK (GJW-30_1_02772); NADH-quinone oxidoreductase subunit L: nuoL (GJW-30_1_02773); NADH-quinone oxidoreductase subunit M: nuoM (GJW-30_1_02774); NADH-quinone oxidoreductase subunit N: nuoN (GJW-30_1_02775).

## Other genes on the map
- ndh (GJW-30_1_01419): NADH dehydrogenase [K03885; EC 1.6.5.9]
- petA (GJW-30_1_01739): ubiquinol-cytochrome c reductase iron-sulfur subunit [K00411; EC 7.1.1.8]
- fbcH_1 (GJW-30_1_01740): cytochrome b/c1 [K00412]
- fbcH_2 (GJW-30_1_01741): cytochrome b/c1 [K00413]
- ctaB (GJW-30_1_01299): protoheme IX farnesyltransferase [K02257; EC 2.5.1.141]
- cyoD (GJW-30_1_04173): cytochrome bo(3) ubiquinol oxidase subunit 4 [K02300]
- ctaE (GJW-30_1_01296): cytochrome c oxidase subunit 3 [K02276; EC 7.1.1.9]
- ctaD (GJW-30_1_01300): cytochrome c oxidase subunit 1 [K02274; EC 7.1.1.9]
- ctaC (GJW-30_1_01301): cytochrome c oxidase subunit 2 precursor [K02275; EC 7.1.1.9]
- ctaG (GJW-30_1_01297): cytochrome c oxidase assembly protein CtaG [K02258]
- ctaA (GJW-30_1_03069): heme A synthase [K02259; EC 1.17.99.9]
- cyoC (GJW-30_1_04174): cytochrome bo(3) ubiquinol oxidase subunit 3 [K02299]
- cyoB (GJW-30_1_04175): cytochrome bo(3) ubiquinol oxidase subunit 1 [K02298; EC 7.1.1.3]
- cyoA (GJW-30_1_04176): cytochrome bo(3) ubiquinol oxidase subunit 2 precursor [K02297; EC 7.1.1.3]
- appC (GJW-30_1_01575): cytochrome bd-II ubiquinol oxidase subunit 1 [K00425; EC 7.1.1.7]
- cydB (GJW-30_1_01574): cytochrome bd-I ubiquinol oxidase subunit 2 [K00426; EC 7.1.1.7]
- cycM_1 (GJW-30_1_00694): cytochrome c-552 [K08738]
- GJW-30_1_00967: cytochrome c2 [K08738]
- cycM_2 (GJW-30_1_02930): cytochrome c-552 [K08738]
- atpA (GJW-30_1_01172): ATP synthase subunit alpha [K02111; EC 7.1.2.2, 7.2.2.1]
- atpD (GJW-30_1_01175): ATP synthase subunit beta [K02112; EC 7.1.2.2, 7.2.2.1]
- atpG (GJW-30_1_01173): ATP synthase gamma chain [K02115]
- atpH (GJW-30_1_01171): ATP synthase subunit delta [K02113]
- atpC (GJW-30_1_01176): ATP synthase epsilon chain [K02114]
- atpB (GJW-30_1_00404): ATP synthase subunit a [K02108]
- atpF (GJW-30_1_00401): ATP synthase subunit b precursor [K02109]
- atpF2 (GJW-30_1_00402): ATP synthase subunit b 2 [K02109]
- atpE (GJW-30_1_00403): ATP synthase subunit c [K02110]
- ppa (GJW-30_1_01791): inorganic pyrophosphatase [K01507; EC 3.6.1.1]
- ppk (GJW-30_1_03489): polyphosphate kinase [K00937; EC 2.7.4.1]

## Modules complete in this genome
- Fumarate reductase, prokaryotes (M00150)
- NADH:quinone oxidoreductase, prokaryotes (M00144)
- Succinate dehydrogenase, prokaryotes (M00149)
- Cytochrome bc1 complex respiratory unit (M00151)
- Cytochrome c oxidase, prokaryotes (M00155)
- Cytochrome o ubiquinol oxidase (M00417)
- F-type ATPase, prokaryotes and chloroplasts (M00157)
